Ectoine biosynthesis in Actinomadura montaniterrae

Class: Amine and polyamine biosynthesis. Proteins placed by automatic annotation (unreviewed entries).

Sub-pathway: L-ectoine from L-aspartate 4-semialdehyde
Step 1 of 3: diaminobutyrate--2-oxoglutarate transaminase (EC 2.6.1.76). Genes: ectB (F9B16_35795, A0A6L3VI50)
  L-2,4-diaminobutanoate + 2-oxoglutarate = L-aspartate 4-semialdehyde + L-glutamate [RHEA:11160]
Step 2 of 3: diaminobutyrate acetyltransferase (EC 2.3.1.178). Genes: ectA (F9B16_35790, A0A6L3VR37)
  L-2,4-diaminobutanoate + acetyl-CoA = (2S)-4-acetamido-2-aminobutanoate + CoA + H(+) [RHEA:16901]
Step 3 of 3: ectoine synthase (EC 4.2.1.108). Genes: ectC (F9B16_35800, A0A6L3VKN4)
  (2S)-4-acetamido-2-aminobutanoate = L-ectoine + H2O [RHEA:17281]
